EMBL GEMs Actinopolymorpha alba DSM 45243: Oxidative Phosphorylation
Organism: Actinopolymorpha alba DSM 45243
20 reactions and 45 genes.
The model file names no subsystems; reactions are grouped by the subsystem or pathway that their identifiers have in BiGG, VMH, KEGG or MetaCyc, so a group may be only a fragment of its pathway.

1. Glucose dehydrogenase (ubiquinone-8 as acceptor) (periplasm)
   Ubiquinone-8 [cytosol] + D-Glucose [periplasm] + H2O [periplasm] -> Ubiquinol-8 [cytosol] + D-Gluconate [periplasm] + H+ [periplasm]
   Genes: WP_020574764.1 or WP_020578733.1

2. L-Lactate dehydrogenase (ubiquinone), EC 1.1.2.3
   L-Lactate + Ubiquinone-8 -> Pyruvate + Ubiquinol-8  (cytosol)
   Genes: WP_020573109.1 or WP_020573238.1

3. Pyruvate oxidase
   H2O + Pyruvate + Ubiquinone-8 -> Acetate + CO2 + Ubiquinol-8  (cytosol)
   Genes: WP_020575178.1

4. NADH2r
   H+ + NADH + Ubiquinone -> NAD+ + Ubiquinol  (cytosol)
   Genes: WP_020578381.1 and WP_020578382.1 and WP_020578383.1 and WP_020578384.1 and WP_020578385.1 and WP_020578387.1 and WP_020578389.1 and WP_020578390.1 and WP_020578391.1 and WP_020578392.1 and WP_020578393.1 and WP_020578394.1 and WP_020578946.1 and WP_040422469.1

5. NADH dehydrogenase (ubiquinone-8 )
   H+ + NADH + Ubiquinone-8 -> NAD+ + Ubiquinol-8  (cytosol)
   Genes: WP_020574327.1 or WP_020576755.1 or WP_020576826.1 or WP_020578353.1 or (WP_020578381.1 and WP_020578382.1 and WP_020578383.1 and WP_020578384.1 and WP_020578385.1 and WP_020578387.1 and WP_020578389.1 and WP_020578390.1 and WP_020578391.1 and WP_020578392.1 and WP_020578393.1 and WP_020578394.1 and WP_020578946.1 and WP_040422469.1)

6. NADPH Quinone Reductase (Ubiquinone-8)
   H+ + NADPH + Ubiquinone-8 -> NADP+ + Ubiquinol-8  (cytosol)
   Genes: WP_026257251.1

7. NAD transhydrogenase, EC 1.6.1.3
   NAD+ + NADPH -> NADH + NADP+  (cytosol)
   Genes: WP_020579103.1 or (WP_020574879.1 and WP_020574880.1 and WP_026257046.1)

8. Nitrate reductase (Ubiquinol-8) (periplasm)
   2 H+ [cytosol] + Nitrate [cytosol] + Ubiquinol-8 [cytosol] -> H2O [cytosol] + Nitrite [cytosol] + Ubiquinone-8 [cytosol] + 2 H+ [periplasm]

9. Nitrite Reductase (NADH), EC 1.7.1.4
   5 H+ + 3 NADH + Nitrite -> 2 H2O + 3 NAD+ + Ammonium  (cytosol)
   Genes: (WP_020578005.1 and WP_026257264.1) or (WP_020573621.1 and WP_020576165.1 and WP_020576166.1)

10. QRr
   H+ + NADPH + Ubiquinone -> NADP+ + Ubiquinol  (cytosol)
   Genes: WP_026257864.1

11. Tetrathionate Dehydrogenase ubiquinone 8  periplasm
   Ubiquinol-8 [cytosol] + Tetrathionate [periplasm] -> Ubiquinone-8 [cytosol] + 2 H+ [periplasm] + 2 Thiosulfate [periplasm]

12. Thiosulfate Dehydrogenase menaquinone 8  periplasm
   Menaquinol 8 [cytosol] + 2 H+ [periplasm] + Thiosulfate [periplasm] -> 2 H+ [cytosol] + Menaquinone 8 [cytosol] + Hydrogen sulfide [periplasm] + Sulfite [periplasm]

13. L-Lactate dehydrogenase (menaquinone), EC 1.1.2.3
   L-Lactate + Menaquinone 8 -> Menaquinol 8 + Pyruvate  (cytosol)
   Genes: WP_020573109.1 or WP_020573238.1

14. NADH dehydrogenase (menaquinone-8 & 0 protons)
   H+ + Menaquinone 8 + NADH -> Menaquinol 8 + NAD+  (cytosol)
   Genes: WP_020576755.1 or (WP_020578381.1 and WP_020578382.1 and WP_020578383.1 and WP_020578384.1 and WP_020578385.1 and WP_020578387.1 and WP_020578389.1 and WP_020578390.1 and WP_020578391.1 and WP_020578392.1 and WP_020578393.1 and WP_020578394.1 and WP_020578946.1 and WP_040422469.1)

15. Thiosulfate Dehydrogenase Demethylmenaquinol 8  periplasm
   2-Demethylmenaquinol 8 [cytosol] + 2 H+ [periplasm] + Thiosulfate [periplasm] -> 2-Demethylmenaquinone 8 [cytosol] + 2 H+ [cytosol] + Hydrogen sulfide [periplasm] + Sulfite [periplasm]

16. NADH dehydrogenase (demethylmenaquinone-8 & 0 protons)
   2-Demethylmenaquinone 8 + H+ + NADH -> 2-Demethylmenaquinol 8 + NAD+  (cytosol)
   Genes: WP_020576755.1 or (WP_020578381.1 and WP_020578382.1 and WP_020578383.1 and WP_020578384.1 and WP_020578385.1 and WP_020578387.1 and WP_020578389.1 and WP_020578390.1 and WP_020578391.1 and WP_020578392.1 and WP_020578393.1 and WP_020578394.1 and WP_020578946.1 and WP_040422469.1)

17. Thioredoxin reductase (NADPH), EC 1.8.1.9
   H+ + NADPH + Oxidized thioredoxin -> NADP+ + Reduced thioredoxin  (cytosol)
   Genes: WP_020574061.1 or WP_020574631.1 or WP_020577596.1 or WP_020578238.1

18. CYO1a
   2 H+ [cytosol] + 2 Ferricytochrome c [cytosol] + Ubiquinol [cytosol] -> 2 H+ [extracellular space] + 2 Ferrocytochrome c C42H53FeN8O6S2 [cytosol] + Ubiquinone [cytosol]
   Genes: WP_020573339.1 and WP_020573340.1 and WP_020573341.1

19. CYO1b
   0.5 O2 + 2 Ferrocytochrome c C42H53FeN8O6S2 -> H2O + 2 Ferricytochrome c  (cytosol)
   Genes: WP_020573335.1 and WP_020573336.1 and WP_026256764.1 and WP_026256792.1

20. CYO1 KT
   2 H+ [cytosol] + Ubiquinol-8 [cytosol] + 2 Ferricytochrome c [cytosol] -> Ubiquinone-8 [cytosol] + 2 H+ [periplasm] + 2 Ferrocytochrome c C42H53FeN8O6S2 [cytosol]